A KEGG organism pathway
Organism: Anaerococcus vaginalis (Prokaryotes > Bacteria > other Bacillota > Anaerococcus)
Projected from a reference pathway through KEGG orthologs, so not all of it need apply to this organism.

Reactions:
UDP-glucose <=> UDP-glucuronate. UDP-glucose + H2O + 2 NAD+ <=> UDP-glucuronate + 2 NADH + 2 H+ (R00286, EC 1.1.1.22). Catalysed by UDPglucose 6-dehydrogenase: I6H45_08145.
D-Xylulose <=> D-Xylulose 5-phosphate. ATP + D-Xylulose <=> ADP + D-Xylulose 5-phosphate (R01639, EC 2.7.1.17). Catalysed by xylulokinase: xylB (I6H45_00780).
3-Dehydro-L-gulonate 6-phosphate => L-Xylulose 5-phosphate. 3-Dehydro-L-gulonate 6-phosphate + H+ <=> L-Xylulose 5-phosphate + CO2 (R07125, EC 4.1.1.85). Catalysed by 3-dehydro-L-gulonate-6-phosphate decarboxylase: I6H45_06185.
D-Xylulose <=> D-Lyxose (R01898, EC 5.3.1.15). Catalysed by D-lyxose ketol-isomerase: I6H45_00770.
D-Ribulose 5-phosphate <=> D-Xylulose 5-phosphate (R01529, EC 5.1.3.1). Catalysed by ribulose-phosphate 3-epimerase: rpe (I6H45_03745).
D-Ribulose 1-phosphate <=> Glycerone phosphate + Glycolaldehyde (R12696, EC 4.1.2.17). Catalysed by L-fuculose-phosphate aldolase: I6H45_08530.
L-Ribulose 5-phosphate <=> L-Xylulose 5-phosphate (R03244, EC 5.1.3.22). Catalysed by L-ribulose-5-phosphate 3-epimerase: I6H45_06190.
L-Ribulose 5-phosphate <=> D-Xylulose 5-phosphate (R05850, EC 5.1.3.4). Catalysed by L-ribulose-5-phosphate 4-epimerase: I6H45_06195.

Name of this pathway: Pentose and glucuronate interconversions - Anaerococcus vaginalis
KEGG pathway avg00040
Class: Metabolism > Carbohydrate metabolism
